A KEGG organism pathway
Organism: Strongylocentrotus purpuratus (purple sea urchin) (Eukaryotes > Animals > other Deuterostomes > Echinoderms)
Projected from a reference pathway through KEGG orthologs, so not all of it need apply to this organism.

## Reactions
  2-Oxo-3-hydroxy-4-phosphobutanoate <=> O-Phospho-4-hydroxy-L-threonine. O-Phospho-4-hydroxy-L-threonine + 2-Oxoglutarate <=> 2-Oxo-3-hydroxy-4-phosphobutanoate + L-Glutamate (R05085, EC 2.6.1.52). Catalysed by phosphoserine aminotransferase: psat1 (580016).
  Pyridoxine phosphate => Pyridoxal phosphate. Pyridoxine phosphate + Oxygen <=> Hydrogen peroxide + Pyridoxal phosphate (R00278, EC 1.4.3.5). Catalysed by pyridoxamine 5'-phosphate oxidase: 115918383, 579975.
  Pyridoxal phosphate => Pyridoxal. Pyridoxal phosphate + H2O <=> Pyridoxal + Orthophosphate (R00173, EC 3.1.3.74). Catalysed by pyridoxal phosphate phosphatase PHOSPHO2: 581421, phospho2 (592317).
  Pyridoxine <=> Pyridoxal. Pyridoxine + Oxygen <=> Pyridoxal + Hydrogen peroxide (R01711, EC 1.4.3.5). Catalysed by pyridoxamine 5'-phosphate oxidase: 115918383, 579975.
  Pyridoxine phosphate => Pyridoxine. Pyridoxine + Orthophosphate <=> Pyridoxine phosphate + H2O (R01911, EC 3.1.3.74). Catalysed by pyridoxal phosphate phosphatase PHOSPHO2: 581421, phospho2.
  Pyridoxamine phosphate => Pyridoxal phosphate. Pyridoxamine phosphate + H2O + Oxygen <=> Pyridoxal phosphate + Ammonia + Hydrogen peroxide (R00277, EC 1.4.3.5). Catalysed by pyridoxamine 5'-phosphate oxidase: 115918383, 579975.
  Pyridoxamine <=> Pyridoxal. Pyridoxamine + H2O + Oxygen <=> Pyridoxal + Ammonia + Hydrogen peroxide (R01710, EC 1.4.3.5). Catalysed by pyridoxamine 5'-phosphate oxidase: 115918383, 579975.
  Pyridoxamine phosphate => Pyridoxamine. Pyridoxamine + Orthophosphate <=> Pyridoxamine phosphate + H2O (R02494, EC 3.1.3.74). Catalysed by pyridoxal phosphate phosphatase PHOSPHO2: 581421, phospho2.

## Compounds on the reference map, across all species
Pyridoxal phosphate; L-Glutamine; D-Ribose 5-phosphate; D-Glyceraldehyde 3-phosphate; Succinate semialdehyde; Pyridoxal; Glycolaldehyde; D-Erythrose 4-phosphate; Pyridoxine; Pyridoxamine; Pyridoxine phosphate; Pyridoxamine phosphate; 4-Pyridoxate; 4-Pyridoxolactone; 2-(Acetamidomethylene)succinate; 3-Hydroxy-2-methylpyridine-5-carboxylate; 4-Phospho-D-erythronate; 2-(Hydroxymethyl)-4-oxobutanoate; 3-Hydroxy-2-methylpyridine-4,5-dicarboxylate; 2-(Hydroxymethyl)-3-(acetamidomethylene)succinate; 3-Hydroxy-4-hydroxymethyl-2-methylpyridine-5-carboxylate; 2-Methyl-3-hydroxy-5-formylpyridine-4-carboxylate; Isopyridoxal; 5-Pyridoxolactone; 2-Oxo-3-hydroxy-4-phosphobutanoate; O-Phospho-4-hydroxy-L-threonine; 4-Hydroxy-L-threonine; 2-Amino-3-oxo-4-phosphonooxybutyrate; 3-Amino-2-oxopropyl phosphate

The pathway described above: Vitamin B6 metabolism - Strongylocentrotus purpuratus (purple sea urchin)
KEGG pathway spu00750
Class: Metabolism > Metabolism of cofactors and vitamins

## Related pathways
  Glycolysis / Gluconeogenesis; Pentose phosphate pathway; Glyoxylate and dicarboxylate metabolism; Butanoate metabolism; Thiamine metabolism
